One subsystem of EMBL GEMs Bartonella ancashensis 20 00, a genome-scale metabolic model of Bartonella ancashensis 20 00: 3 reactions and 3 genes.
The model file names no subsystems; reactions are grouped by the subsystem or pathway that their identifiers have in BiGG, VMH, KEGG or MetaCyc, so a group may be only a fragment of its pathway.

1. Carboxyspermidine dehydrogenase, EC 1.5.1.43
   L-Aspartate 4-semialdehyde + H+ + NADPH + Putrescine -> H2O + NADP+ + Carboxyspermidine  (cytosol)
   Genes: WP_053943857.1

2. Carboxynorspermidine decarboxylase, EC 4.1.1.96
   H+ + Carboxyspermidine -> CO2 + Spermidine  (cytosol)
   Genes: WP_053943856.1

3. Ornithine transacetylase, EC 2.3.1.35
   N2-Acetyl-L-ornithine + L-Glutamate <-> N-Acetyl-L-glutamate + Ornithine  (cytosol)
   Genes: WP_053944538.1

Subsystem: Amino Acid Metabolism